One subsystem of EMBL GEMs Psychromonas ingrahamii 37, a genome-scale metabolic model of Psychromonas ingrahamii 37: 3 reactions and 2 genes.
The model file names no subsystems; reactions are grouped by the subsystem or pathway that their identifiers have in BiGG, VMH, KEGG or MetaCyc, so a group may be only a fragment of its pathway.

reaction | equation | compartment | EC | gene rule | PMID
Acyl-CoA dehydrogenase (butanoyl-CoA) | Crotonoyl-CoA + H+ + Nicotinamide adenine dinucleotide - reduced → Butanoyl-CoA + Nicotinamide adenine dinucleotide | cytosol | 1.3.99.2 | WP_011770879.1 | -
Acyl-CoA dehydrogenase (hexanoyl-CoA) | H+ + Trans-Hex-2-enoyl-CoA + Nicotinamide adenine dinucleotide - reduced → Hexanoyl-CoA (n-C6:0CoA) + Nicotinamide adenine dinucleotide | cytosol | 1.3.1.44 | WP_011770879.1 | -
Fatty acid  CoA ligase  tetradecanoate | ATP + Coenzyme A + Tetradecanoate (n-C14:0) → AMP + Diphosphate + Tetradecanoyl-CoA (n-C14:0CoA) | cytosol | - | WP_011770324.1 | -

Genes: WP_011770879.1, WP_011770324.1

Subsystem: Fatty Acid Degradation